EIF5A hypusination in Paraphoma chrysanthemicola

Class: Protein modification. Proteins placed by automatic annotation (unreviewed entries).

Member: deoxyhypusine monooxygenase (EC 1.14.99.29). Genes: LIA1 (FB567DRAFT_627438, A0A8K0VZL3)
  [eIF5A protein]-deoxyhypusine + AH2 + O2 = [eIF5A protein]-hypusine + A + H2O [RHEA:14101]
